Organism: Thermoanaerobacterium xylanolyticum LX-11. Proteins placed by automatic annotation (unreviewed entries).

Sub-pathway: 5-phospho-alpha-D-ribose 1-diphosphate from D-ribose 5-phosphate (route I)
Step 1 of 1: ribose-phosphate diphosphokinase (EC 2.7.6.1). Genes: prs (Thexy_0147, F6BFC9)
  D-ribose 5-phosphate + ATP = 5-phospho-alpha-D-ribose 1-diphosphate + AMP + H(+) [RHEA:15609]

Not placed at a step:
Member: phosphopentomutase (EC 5.4.2.7). Genes: deoB (Thexy_1933, F6BJK6)
  alpha-D-ribose 1-phosphate = D-ribose 5-phosphate [RHEA:18793]
  2-deoxy-alpha-D-ribose 1-phosphate = 2-deoxy-D-ribose 5-phosphate [RHEA:27658]

Pathway: 5-phospho-alpha-D-ribose 1-diphosphate biosynthesis (metabolic intermediate biosynthesis) in Thermoanaerobacterium xylanolyticum LX-11.
